XMP biosynthesis via de novo pathway in Promerops cafer

Class: Purine metabolism. Proteins placed by automatic annotation (unreviewed entries).

Sub-pathway: XMP from IMP
Step 1 of 1: IMP dehydrogenase (EC 1.1.1.205). Genes: Impdh2 (PROCAF_R12556, A0A7K6X833)
  IMP + NAD(+) + H2O = XMP + NADH + H(+) [RHEA:11708]
